A pathway in Canis familiaris.

Interactions (the order is not curated; it follows the arrows of the diagram):
1. RAS (HRAS, KRAS, NRAS) leads to RALA
2. RALA leads to RALBP1
3. RALA leads to YBX3
4. RALA leads to EXOC8
5. RALA leads to EXOC2
6. RALBP1 leads to CDC42 (LOC403934)
7. RALBP1 leads to RAC3
8. RALBP1 leads to RAC2
9. RALBP1 leads to RAC1

Genes and proteins (12): YBX3, EXOC2, EXOC8, RALBP1, LOC403934, RAC3, RAC2, RAC1, HRAS, KRAS, NRAS, RALA

Pathway name: RalA downstream regulated genes
Canis familiaris pathway, WikiPathways WP2290
This pathway was inferred from Homo sapiens pathway WP2290.gpml (WP2290_r79988) with a 100.0% conversion rate.
Classified as: Ras family mediated signaling pathway; chronic myeloid leukemia

Downstream genes of RalA signaling pathways, including the Rac-family GTPase-activating protein RLIP (also known as RLIP76 and ralA binding protein 1 (RALBP1)), CDC42(cell division cycle 42), RAC1 (ras-related C3 botulinum toxin substrate 1), RAC2, RAC3, the Y-box transcription factor ZO-1-associated nucleic acidbinding protein (ZONAB, also known as cold shock domain protein A (CSDA)), and two subunits of the exocyst complex, SEC5 (also known as exocyst complex component 2 (EXOC2)) and EXO84 (also known as EXOC8), which are involved in regulating cell proliferation, apoptosis and migration

References:
- Fei J et al. (2012) miR-181a post-transcriptionally downregulates oncogenic RalA and contributes to growth inhibition and apoptosis in chronic myelogenous leukemia (CML). PLoS One. PMID 22442671